L-proline biosynthesis III in Chrysoparadoxa australica
Subsystem of phaeogem Chrysoparadoxa australica, a genome-scale metabolic model of Chrysoparadoxa australica. It holds 3 reactions and 9 genes.

1. Ornithine--oxo-glutarate aminotransferase (ORNITHINE-GLU-AMINOTRANSFERASE-RXN)
   L-ornithine + 2-oxoglutarate <-> L-glutamate + L-glutamate-5-semialdehyde  (cytosol)
   Genes: (C_australica_Contig_10585_1_1) or (C_australica_Contig_650_3_11)

2. L-glutamate 5-semialdehyde dehydratase (spontaneous) (SPONTPRO-RXN)
   H+ + H2O + (S)-1-pyrroline-5-carboxylate <-> L-glutamate-5-semialdehyde  (cytosol)

3. L-Proline:NAD+ 5-oxidoreductase (PYRROLINECARBREDUCT-RXN)
   (S)-1-pyrroline-5-carboxylate + NAD(P)H + 2 H+ -> L-proline + NAD(P)+  (cytosol)
   Genes: (C_australica_Contig_622_5_2) or (C_australica_Contig_1003_4_1) or (C_australica_Contig_351_2_1) or (C_australica_Contig_17986_1_1) or (C_australica_Contig_15310_1_1) or (C_australica_Contig_5652_2_1) or (C_australica_Contig_9325_1_1)

Genes: C_australica_Contig_10585_1_1, C_australica_Contig_650_3_11, C_australica_Contig_622_5_2, C_australica_Contig_1003_4_1, C_australica_Contig_351_2_1, C_australica_Contig_17986_1_1, C_australica_Contig_15310_1_1, C_australica_Contig_5652_2_1, C_australica_Contig_9325_1_1